D-Glutamine and D-glutamate metabolism in unclassified Alistipes (metagenomic species pangenome msp_1859)
Subsystem of Gut microbiome atlas model msp_1859, a genome-scale metabolic model of unclassified Alistipes (metagenomic species pangenome msp_1859). It holds 3 reactions.
The model file names no subsystems; reactions are grouped by the subsystem or pathway that their identifiers have in BiGG, VMH, KEGG or MetaCyc, so a group may be only a fragment of its pathway.

- L-Glutamate <-> D-Glutamate in the cytosol. L-Glutamate racemase (EC 5.1.1.3), no gene assigned.
- ATP + D-Glutamate + UDP-N-acetylmuramoyl-L-alanine -> ADP + Phosphate + H+ + UDP-N-acetylmuramoyl-L-alanyl-D-glutamate in the cytosol. UDP-N-acetylmuramoyl-L-alanine:D-glutamate ligase(ADP-forming) (EC 6.3.2.9), no gene assigned.
- ATP + L-Alanine + UDP-MurNAc -> ADP + Phosphate + H+ + UDP-N-acetylmuramoyl-L-alanine in the cytosol. UDP-N-acetylmuramate:L-alanine ligase (ADP-forming) (EC 6.3.2.8), no gene assigned.